Terpenoid backbone biosynthesis - Cytobacillus gottheilii
KEGG pathway cgot00900
Organism: Cytobacillus gottheilii (Prokaryotes > Bacteria > Bacilli > Cytobacillus)
Genes are placed on KEGG's reference pathway by orthology. The organism may not use every step.
Only part of this genome's gene assignments is listed here.
Class: Metabolism > Metabolism of terpenoids and polyketides

C5 isoprenoid biosynthesis, non-mevalonate pathway (module M00096, complete in this genome)
1) D-Glyceraldehyde 3-phosphate + Pyruvate <=> 1-Deoxy-D-xylulose 5-phosphate. Pyruvate + D-Glyceraldehyde 3-phosphate <=> 1-Deoxy-D-xylulose 5-phosphate + CO2 (R05636, EC 2.2.1.7). Catalysed by 1-deoxy-D-xylulose-5-phosphate synthase: J1899_14840.
2) 1-Deoxy-D-xylulose 5-phosphate => 2-C-Methyl-D-erythritol 4-phosphate. 2-C-Methyl-D-erythritol 4-phosphate + NADP+ <=> 1-Deoxy-D-xylulose 5-phosphate + NADPH + H+ (R05688, EC 1.1.1.267). Catalysed by 1-deoxy-D-xylulose-5-phosphate reductoisomerase: J1899_09840.
3) 2-C-Methyl-D-erythritol 4-phosphate => 4-(Cytidine 5'-diphospho)-2-C-methyl-D-erythritol. 2-C-Methyl-D-erythritol 4-phosphate + CTP <=> 4-(Cytidine 5'-diphospho)-2-C-methyl-D-erythritol + Diphosphate (R05633, EC 2.7.7.60). Catalysed by 2-C-methyl-D-erythritol 4-phosphate cytidylyltransferase: J1899_00595.
4) 4-(Cytidine 5'-diphospho)-2-C-methyl-D-erythritol => 2-Phospho-4-(cytidine 5'-diphospho)-2-C-methyl-D-erythritol. 4-(Cytidine 5'-diphospho)-2-C-methyl-D-erythritol + ATP <=> 2-Phospho-4-(cytidine 5'-diphospho)-2-C-methyl-D-erythritol + ADP (R05634, EC 2.7.1.148). Catalysed by 4-diphosphocytidyl-2-C-methyl-D-erythritol kinase: J1899_00285.
5) 2-Phospho-4-(cytidine 5'-diphospho)-2-C-methyl-D-erythritol => 2-C-Methyl-D-erythritol 2,4-cyclodiphosphate. 2-Phospho-4-(cytidine 5'-diphospho)-2-C-methyl-D-erythritol <=> 2-C-Methyl-D-erythritol 2,4-cyclodiphosphate + CMP (R05637, EC 4.6.1.12). Catalysed by 2-C-methyl-D-erythritol 2,4-cyclodiphosphate synthase: J1899_00600.
6) 2-C-Methyl-D-erythritol 2,4-cyclodiphosphate => 1-Hydroxy-2-methyl-2-butenyl 4-diphosphate. 2-C-Methyl-D-erythritol 2,4-cyclodiphosphate + 2 Reduced ferredoxin <=> 1-Hydroxy-2-methyl-2-butenyl 4-diphosphate + H2O + 2 Oxidized ferredoxin (R08689, EC 1.17.7.1). Catalysed by (E)-4-hydroxy-3-methylbut-2-enyl-diphosphate synthase: ispG (J1899_15230). Alternatively: 1-Hydroxy-2-methyl-2-butenyl 4-diphosphate + H2O + Oxidized flavodoxin <=> 2-C-Methyl-D-erythritol 2,4-cyclodiphosphate + Reduced flavodoxin (R10859, EC 1.17.7.3). Catalysed by (E)-4-hydroxy-3-methylbut-2-enyl-diphosphate synthase: ispG.
7) 1-Hydroxy-2-methyl-2-butenyl 4-diphosphate => Isopentenyl diphosphate. 1-Hydroxy-2-methyl-2-butenyl 4-diphosphate + 2 Reduced ferredoxin + 2 H+ <=> Isopentenyl diphosphate + 2 Oxidized ferredoxin + H2O (R05884, EC 1.17.7.4). Catalysed by 4-hydroxy-3-methylbut-2-en-1-yl diphosphate reductase: J1899_15280.
8) Isopentenyl diphosphate <=> Dimethylallyl diphosphate (R01123, EC 5.3.3.2). Catalysed by isopentenyl-diphosphate Delta-isomerase: J1899_14250.

C10-C20 isoprenoid biosynthesis, bacteria (module M00364, complete in this genome)
1) Dimethylallyl diphosphate + Isopentenyl diphosphate => Geranyl diphosphate. Dimethylallyl diphosphate + Isopentenyl diphosphate <=> Diphosphate + Geranyl diphosphate (R01658, EC 2.5.1.1). Catalysed by geranylgeranyl diphosphate synthase, type II: J1899_14845.
2) Geranyl diphosphate + Isopentenyl diphosphate => trans,trans-Farnesyl diphosphate. Geranyl diphosphate + Isopentenyl diphosphate <=> Diphosphate + trans,trans-Farnesyl diphosphate (R02003, EC 2.5.1.10). Catalysed by geranylgeranyl diphosphate synthase, type II: J1899_14845.
3) trans,trans-Farnesyl diphosphate + Isopentenyl diphosphate => Geranylgeranyl diphosphate. trans,trans-Farnesyl diphosphate + Isopentenyl diphosphate <=> Diphosphate + Geranylgeranyl diphosphate (R02061, EC 2.5.1.29). Catalysed by geranylgeranyl diphosphate synthase, type II: J1899_14845.

Further reactions
* Acetyl-CoA <=> Acetoacetyl-CoA. 2 Acetyl-CoA <=> CoA + Acetoacetyl-CoA (R00238, EC 2.3.1.9). Catalysed by acetyl-CoA C-acetyltransferase: J1899_06560, J1899_21095.
* 1-Hydroxy-2-methyl-2-butenyl 4-diphosphate => Dimethylallyl diphosphate. Dimethylallyl diphosphate + 2 Oxidized ferredoxin + H2O <=> 1-Hydroxy-2-methyl-2-butenyl 4-diphosphate + 2 Reduced ferredoxin + 2 H+ (R08210, EC 1.17.7.4). Catalysed by 4-hydroxy-3-methylbut-2-en-1-yl diphosphate reductase: J1899_15280.
* trans,trans-Farnesyl diphosphate => di-trans,poly-cis-Undecaprenyl diphosphate. trans,trans-Farnesyl diphosphate + 8 Isopentenyl diphosphate <=> di-trans,poly-cis-Undecaprenyl diphosphate + 8 Diphosphate (R06447, EC 2.5.1.31). Catalysed by undecaprenyl diphosphate synthase: J1899_09830.
* trans,trans-Farnesyl diphosphate => all-trans-Heptaprenyl diphosphate. trans,trans-Farnesyl diphosphate + 4 Isopentenyl diphosphate <=> all-trans-Heptaprenyl diphosphate + 4 Diphosphate (R09247, EC 2.5.1.30). Catalysed by heptaprenyl diphosphate synthase component 1: J1899_14185; heptaprenyl diphosphate synthase component 2: hepT (J1899_14175).

Modules complete in this genome
* C10-C20 isoprenoid biosynthesis, bacteria (M00364)
* C5 isoprenoid biosynthesis, non-mevalonate pathway (M00096)
